Organism: Lactuca sativa
Source: MapMan bin assignment (PLAZA 5.0)

Genes assigned to this bin (3):
- Lsat_1_v5_gn_1_11300
- Lsat_1_v5_gn_5_18140
- Lsat_1_v5_gn_5_18180

MapMan bin: External stimuli response > pathogen > effector-triggered immunity (ETI) network > EDS1-PAD4/SAG101 signalling heterodimers > component EDS1
Identifier: 26.9.2.4.1
Parent bin: External stimuli response > pathogen > effector-triggered immunity (ETI) network > EDS1-PAD4/SAG101 signalling heterodimers
